Pathway: Fatty acid degradation - Mobiluncus curtisii
KEGG pathway mcu00071
Organism: Mobiluncus curtisii (Prokaryotes > Bacteria > Actinomycetota > Mobiluncus)
The steps and any description are KEGG's general ones. This genome's genes are matched to them by orthology.
Class: Metabolism > Lipid metabolism

Reactions:
- Hexadecanoic acid <=> Palmitoyl-CoA. ATP + Hexadecanoic acid + CoA <=> AMP + Palmitoyl-CoA + Diphosphate (R01280, EC 6.2.1.3). Catalysed by long-chain-fatty-acid---CoA ligase: HMPREF0573_10108, HMPREF0573_11567, HMPREF0573_11633.
- Primary alcohol <=> Aldehyde. Primary alcohol + NAD+ <=> Aldehyde + NADH + H+ (R00623, EC 1.1.1.1). Catalysed by S-(hydroxymethyl)glutathione dehydrogenase / alcohol dehydrogenase: HMPREF0573_11666.

Compounds on the reference map, across all species:
CoA; Acetyl-CoA; Aldehyde; Butanoyl-CoA; Palmitoyl-CoA; Fatty acid; Primary alcohol; Acyl-carrier protein; Hexadecanoic acid; Acetoacetyl-CoA; Reduced rubredoxin; Oxidized rubredoxin; Glutarate; Hexadecanal; Glutaryl-CoA; Long-chain fatty acid; 1-Hexadecanol; Crotonoyl-CoA; (S)-3-Hydroxybutanoyl-CoA; Alkane; Lauroyl-CoA; Octanoyl-CoA; Tetradecanoyl-CoA; L-Palmitoylcarnitine; 2-trans-Dodecenoyl-CoA; omega-Hydroxy fatty acid; (R)-3-Hydroxybutanoyl-CoA; alpha-Hydroxy fatty acid; (S)-3-Hydroxyhexadecanoyl-CoA; 3-Oxopalmitoyl-CoA; (S)-3-Hydroxytetradecanoyl-CoA; 3-Oxotetradecanoyl-CoA; (S)-3-Hydroxydodecanoyl-CoA; 3-Oxododecanoyl-CoA; (S)-Hydroxydecanoyl-CoA; 3-Oxodecanoyl-CoA; (S)-3-Hydroxyoctanoyl-CoA; 3-Oxooctanoyl-CoA; (S)-Hydroxyhexanoyl-CoA; 3-Oxohexanoyl-CoA; Hexanoyl-CoA; trans-Hex-2-enoyl-CoA; trans-Hexadec-2-enoyl-CoA; trans-Tetradec-2-enoyl-CoA; Decanoyl-CoA; trans-Dec-2-enoyl-CoA; trans-Oct-2-enoyl-CoA; trans,cis-Lauro-2,6-dienoyl-CoA; cis,cis-3,6-Dodecadienoyl-CoA; Long-chain acyl-[acyl-carrier protein]

Modules complete in this genome:
- beta-Oxidation, acyl-CoA synthesis (M00086)

Related pathways:
- Citrate cycle (TCA cycle); Fatty acid biosynthesis; Glycerolipid metabolism; Glyoxylate and dicarboxylate metabolism; Butanoate metabolism
